Enterobactin biosynthesis in Ectopseudomonas guguanensis

Class: Siderophore biosynthesis. Proteins placed by automatic annotation (unreviewed entries).

Member. Genes: SAMN05216213_10789 (A0A1H0WI22)
  apo-[peptidyl-carrier protein] + CoA = holo-[peptidyl-carrier protein] + adenosine 3',5'-bisphosphate + H(+) [RHEA:46228]
  apo-[aryl-carrier protein] + CoA = holo-[aryl-carrier protein] + adenosine 3',5'-bisphosphate + H(+) [RHEA:48404]
